# Solute transport > carrier-mediated transport > DMT superfamily > glutathione transporter (CLT)

Organism: Glycine max
Source: MapMan bin assignment (PLAZA 5.0)

Genes assigned to this bin (5):
- LOC100776428 (protein CLT1, chloroplastic)
- LOC100780283 (protein CLT1, chloroplastic)
- LOC100787260 (protein CLT2-like)
- LOC100802761 (protein CLT2, chloroplastic)
- LOC100819888 (protein CLT3, chloroplastic)

Identifier: 24.2.1.3
Parent bin: Solute transport > carrier-mediated transport > DMT superfamily
